# Townes-Brocks Syndrome 2

Organism: Mus musculus
Source: Rat Genome Database disease ontology annotations
Evidence codes: ISO sequence orthology

Genes annotated directly (1):
- Dact1 (dishevelled-binding antagonist of beta-catenin 1): ISO from OMIM; ISO from ClinVar PMID:25741868

Identifier: DOID:9004070
Synonyms: DACT1-RELATED CONDITION; TBS2
Parent terms: is a Townes-Brocks syndrome
